Menaquinone biosynthesis in Rhodoluna lacicola MWH-Ta8

Genome GCF_000699505.1 (Actinomycetota); 8 of 12 orthologous groups present.

- MenF, Isochorismate synthase (COG1169; EC 5.4.4.2): RHOLA_RS01045 (WP_051636157.1, 409 aa)
  chorismate = isochorismate
- MenD, 2-succinyl-5-enolpyruvyl-6-hydroxy-3-cyclohexene-1-carboxylate synthase (COG1165; EC 2.2.1.9): RHOLA_RS01040 (WP_051636156.1, 525 aa)
  isochorismate + 2-oxoglutarate + H(+) = 5-enolpyruvoyl-6-hydroxy-2-succinyl-cyclohex-3-ene-1-carboxylate + CO2
- MenH, 2-succinyl-6-hydroxy-2,4-cyclohexadiene-1-carboxylate synthase (COG0596; EC 4.2.99.20): RHOLA_RS01635 (WP_051636175.1, 515 aa), RHOLA_RS04030 (WP_038502507.1, 302 aa)
  5-enolpyruvoyl-6-hydroxy-2-succinyl-cyclohex-3-ene-1-carboxylate = (1R,6R)-6-hydroxy-2-succinyl-cyclohexa-2,4-diene-1-carboxylate + pyruvate
- MenE/FadK, O-succinylbenzoic acid-CoA ligase (COG0318; EC 6.2.1.26): RHOLA_RS01020 (WP_051636155.1, 374 aa)
  2-succinylbenzoate + ATP + CoA = 2-succinylbenzoyl-CoA + AMP + diphosphate
- MenB, 1,4-dihydroxy-2-naphthoyl-CoA synthase (COG0447; EC 4.1.3.36): RHOLA_RS01015 (WP_038501761.1, 303 aa)
  2-succinylbenzoyl-CoA + H(+) = 1,4-dihydroxy-2-naphthoyl-CoA + H2O
- FadM, 1,4-dihydroxy-2-naphthoyl-CoA hydrolase (COG0824; EC 3.1.2.28): RHOLA_RS00245 (WP_038501534.1, 182 aa)
  1,4-dihydroxy-2-naphthoyl-CoA + H2O = 1,4-dihydroxy-2-naphthoate + CoA + H(+)
- MenA, 1,4-dihydroxy-2-naphthoate polyprenyltransferase (COG1575; EC 2.5.1.74): RHOLA_RS01025 (WP_038501762.1, 302 aa)
  an all-trans-polyprenyl diphosphate + 1,4-dihydroxy-2-naphthoate + H(+) = a 2-demethylmenaquinol + CO2 + diphosphate
- Add, 6-amino-6-deoxyfutalosine deaminase (COG1816; EC 3.5.4.40): RHOLA_RS05685 (WP_038503066.1, 364 aa)
  6-amino-6-deoxyfutalosine + H2O + H(+) = futalosine + NH4(+)
Not found in this genome: MenC (COG1441), MqnA (COG1427), MtnN (COG0775), MqnD (COG2107)
